Lipid IV(A) biosynthesis in Epilithonimonas vandammei

Class: Glycolipid biosynthesis. Proteins placed by automatic annotation (unreviewed entries).

Sub-pathway: lipid IV(A) from (3R)-3-hydroxytetradecanoyl-[acyl-carrier-protein] and UDP-N-acetyl-alpha-D-glucosamine
Step 2 of 6: UDP-3-O-acyl-N-acetylglucosamine deacetylase (EC 3.5.1.108); 3-hydroxyacyl-[acyl-carrier-protein] dehydratase (EC 4.2.1.59). Genes: lpxC (EIB74_12990, A0A3G8YIK6)
  a UDP-3-O-[(3R)-3-hydroxyacyl]-N-acetyl-alpha-D-glucosamine + H2O = a UDP-3-O-[(3R)-3-hydroxyacyl]-alpha-D-glucosamine + acetate [RHEA:67816]
  a (3R)-hydroxyacyl-[ACP] = a (2E)-enoyl-[ACP] + H2O [RHEA:13097]
Step 6 of 6: tetraacyldisaccharide 4'-kinase (EC 2.7.1.130). Genes: lpxK (EIB74_14495, A0A3G8YIS1)
  a lipid A disaccharide + ATP = a lipid IVA + ADP + H(+) [RHEA:67840]
